Lysine biosynthesis I

Organism: Ficus carica
Source: Plant Reactome R-FCR-1119273; GO: obsolete L-lysine biosynthetic process via diaminopimelate and N-succinyl-2-amino-6-ketopimelate (GO:0033359)

Inferred computationally, by protein orthology, from the curated rice pathway; names of forms and residue numbers follow that pathway's proteins.

Parent pathway: Amino acid biosynthesis

Steps, following the curated links (steps without a link are placed after those that make their inputs):

Step 1: aspartate kinase
L-Asp + ATP -> L-aspartyl-4-phosphate + ADP
Compartment: cytosol
Catalyst: aspartate kinase, aspartate kinase activity (EC 2.7.2.4)
Where:
  L-Asp = L-aspartate(1-)
  L-aspartyl-4-phosphate = 4-phospho-L-aspartic acid
  aspartate kinase = any of Homologues of aspartokinase (LOC_OS03G63330.1), FCD_00022422
  Homologues of aspartokinase (LOC_OS03G63330.1) = any of FCD_00013929, FCD_00021747
Leads to: step 2
Leads on, in another pathway, to: aspartate-semialdehyde dehydrogenase plastidic (in Lysine biosynthesis VI)

Step 2: aspartate-semialdehyde dehydrogenase
L-aspartyl-4-phosphate + NADPH + H+ -> L-aspartate-semialdehyde + NADP+ + Pi
Compartment: cytosol
Catalyst: aspartate-semialdehyde dehydrogenase, aspartate-semialdehyde dehydrogenase (NADP+) activity (EC 1.2.1.11)
Where:
  L-aspartate-semialdehyde = L-aspartic 4-semialdehyde
  aspartate-semialdehyde dehydrogenase = any of FCD_00014401, FCD_00019360
Leads to: step 3
Leads on, in another pathway, to: homoserine dehydrogenase (in Homoserine biosynthesis)

Step 3: dihydrodipicolinate synthase
L-aspartate-semialdehyde + PYR -> L-2,3-dihydrodipicolinate + 2 H2O
Compartment: cytosol
Catalyst: FCD_00013622, 4-hydroxy-tetrahydrodipicolinate synthase activity (EC 4.3.3.7)
Where:
  PYR = pyruvate
  L-2,3-dihydrodipicolinate = (S)-2,3-dihydrodipicolinic acid
Leads to: step 4
Leads on, in another pathway, to: dihydrodipicolinate reductase plastidic (in Lysine biosynthesis VI)

Step 4: dihydrodipicolinate reductase
L-2,3-dihydrodipicolinate + NAD(P)H + H+ -> tetrahydrodipicolinate + NAD(P)+
Compartment: cytosol
Catalyst: dihydrodipicolinate reductase, 4-hydroxy-tetrahydrodipicolinate reductase activity (EC 1.17.1.8)
Where:
  NAD(P)H = any of NADH, NADPH
  tetrahydrodipicolinate = (S)-2,3,4,5-tetrahydrodipicolinate(2-)
  NAD(P)+ = any of NAD+, NADP+
  dihydrodipicolinate reductase = any of FCD_00004545, FCD_00014401, FCD_00015362, FCD_00000037, FCD_00002627
Leads on, in another pathway, to: diaminopimelate aminotransferase plastidic (in Lysine biosynthesis VI)

Step 5: diaminopimelate decarboxylase
meso-diaminopimelate -> CO2 + L-Lys
Compartment: cytosol
Catalyst: Homologues of pyridoxal-dependent decarboxylase protein (LOC_OS02G24354.1), diaminopimelate decarboxylase activity (EC 4.1.1.20)
Where:
  meso-diaminopimelate = meso-2,6-diaminopimelic acid
  L-Lys = L-lysinium(1+)
  Homologues of pyridoxal-dependent decarboxylase protein (LOC_OS02G24354.1) = any of FCD_00025324, FCD_00025754

Members (12): FCD_00000037, FCD_00002627, FCD_00004545, FCD_00013622, FCD_00013929, FCD_00014401, FCD_00015362, FCD_00019360, FCD_00021747, FCD_00022422, FCD_00025324, FCD_00025754